Organism: Massilia forsythiae. Proteins placed by automatic annotation (unreviewed entries).

Member: ethanolamine ammonia-lyase (EC 4.3.1.7). Genes: eutC (HH212_03400, A0A7Z2ZRI4), eutB (HH212_03405, A0A7Z2ZRL8)
  ethanolamine = acetaldehyde + NH4(+) [RHEA:15313]

Pathway: ethanolamine degradation (amine and polyamine degradation) in Massilia forsythiae.
